MapMan bin: External stimuli response > gravity > sensing and signalling > ubiquitin protein ligase (SGR9)
Species: Tarenaya hassleriana
Database: MapMan bin assignment (PLAZA 5.0)
Identifier: 26.3.1.1
Parent bin: External stimuli response > gravity > sensing and signalling

Genes assigned to this bin (2):
- THA.LOC104826993
- THA.LOC104816301
